Pathway: Arginine and proline metabolism - Thermaerobacillus caldiproteolyticus
KEGG pathway acai00330
Organism: Thermaerobacillus caldiproteolyticus (Prokaryotes > Bacteria > Bacilli > Thermaerobacillus)
Projected from a reference pathway through KEGG orthologs, so not all of it need apply to this organism.
Class: Metabolism > Amino acid metabolism

## Polyamine biosynthesis, arginine => agmatine => putrescine => spermidine (module M00133, complete in this genome)
1. L-Arginine => Agmatine. L-Arginine <=> Agmatine + CO2 (R00566, EC 4.1.1.19). Catalysed by arginine decarboxylase: ISX45_02595.
2. Agmatine => Putrescine. Agmatine + H2O <=> Putrescine + Urea (R01157, EC 3.5.3.11). Catalysed by agmatinase: speB (ISX45_05120), speB (ISX45_15125).
3. New starting compound: S-Adenosyl-L-methionine => S-Adenosylmethioninamine. S-Adenosyl-L-methionine + H+ <=> S-Adenosylmethioninamine + CO2 (R00178, EC 4.1.1.50). Catalysed by S-adenosylmethionine decarboxylase: ISX45_11915.
4. S-Adenosylmethioninamine + Putrescine => Spermidine. S-Adenosylmethioninamine + Putrescine <=> 5'-Methylthioadenosine + Spermidine (R01920, EC 2.5.1.16). Catalysed by spermidine synthase: speE (ISX45_06115), speE (ISX45_15130).

## Proline metabolism (module M00972, complete in this genome)
1. L-Ornithine <=> L-Glutamate 5-semialdehyde. L-Ornithine + 2-Oxoglutarate <=> L-Glutamate 5-semialdehyde + L-Glutamate (R00667, EC 2.6.1.13). Catalysed by ornithine--oxo-acid transaminase: ISX45_01160.
2. L-Glutamate 5-semialdehyde <=> (S)-1-Pyrroline-5-carboxylate. L-Glutamate 5-semialdehyde <=> (S)-1-Pyrroline-5-carboxylate + H2O (R03314). Non-enzymatic.
3. (S)-1-Pyrroline-5-carboxylate <=> L-Proline. L-Proline + NAD+ <=> (S)-1-Pyrroline-5-carboxylate + NADH + H+ (R01248, EC 1.5.1.2). Catalysed by pyrroline-5-carboxylate reductase: proI (ISX45_09715). Alternatively: L-Proline + NADP+ <=> (S)-1-Pyrroline-5-carboxylate + NADPH + H+ (R01251, EC 1.5.1.2). Catalysed by pyrroline-5-carboxylate reductase: proI.
4. L-Proline => (S)-1-Pyrroline-5-carboxylate. L-Proline + Quinone <=> (S)-1-Pyrroline-5-carboxylate + Hydroquinone (R01253, EC 1.5.5.2). Catalysed by proline dehydrogenase: ISX45_13455.

## Proline biosynthesis, glutamate => proline (module M00015, complete in this genome)
1. L-Glutamate => L-Glutamyl 5-phosphate. ATP + L-Glutamate <=> ADP + L-Glutamyl 5-phosphate (R00239, EC 2.7.2.11). Catalysed by glutamate 5-kinase: ISX45_08335.
2. L-Glutamyl 5-phosphate => L-Glutamate 5-semialdehyde. L-Glutamate 5-semialdehyde + Orthophosphate + NADP+ <=> L-Glutamyl 5-phosphate + NADPH + H+ (R03313, EC 1.2.1.41). Catalysed by glutamate-5-semialdehyde dehydrogenase: ISX45_08340.
3. L-Glutamate 5-semialdehyde <=> (S)-1-Pyrroline-5-carboxylate. L-Glutamate 5-semialdehyde <=> (S)-1-Pyrroline-5-carboxylate + H2O (R03314). Non-enzymatic.
4. (S)-1-Pyrroline-5-carboxylate <=> L-Proline. Reaction R01251 (proI), as in step 3 of module M00972.

## GABA biosynthesis, eukaryotes, putrescine => GABA (module M00135, partly present)
1. Putrescine => N-Acetylputrescine. Reaction R01156. No gene is listed for this step.
2. N-Acetylputrescine => N4-Acetylaminobutanal. N-Acetylputrescine + H2O + Oxygen <=> N4-Acetylaminobutanal + Ammonia + Hydrogen peroxide (R04025, EC 1.4.3.4). Catalysed by monoamine oxidase: ISX45_13950.
3. N4-Acetylaminobutanal => 4-Acetamidobutanoate. N4-Acetylaminobutanal + NAD+ + H2O <=> 4-Acetamidobutanoate + NADH + H+ (R05050, EC 1.2.1.3). Catalysed by aldehyde dehydrogenase (NAD+): ISX45_07470, ISX45_08275.
4. 4-Acetamidobutanoate => 4-Aminobutanoate. Reaction R01987. No gene is listed for this step.

## Further reactions
* L-Glutamate 5-semialdehyde => L-Glutamate. L-Glutamate 5-semialdehyde + NADP+ + H2O <=> L-Glutamate + NADPH + H+ (R13148, EC 1.2.1.88). Catalysed by 1-pyrroline-5-carboxylate dehydrogenase: pruA (ISX45_17445).
* L-Arginine => L-Ornithine. L-Arginine + H2O <=> L-Ornithine + Urea (R00551, EC 3.5.3.1). Catalysed by arginase: rocF (ISX45_16595).
* N(omega)-Hydroxyarginine => Nitric oxide. 2 N(omega)-Hydroxyarginine + Reduced flavodoxin + 2 Oxygen <=> 2 L-Citrulline + 2 Nitric oxide + Oxidized flavodoxin + 2 H2O (R11713, EC 1.14.14.47). Catalysed by nitric-oxide synthase, bacterial: ISX45_17805.
* L-Arginine => N(omega)-Hydroxyarginine. 2 L-Arginine + 2 Reduced flavodoxin + 2 Oxygen <=> 2 N(omega)-Hydroxyarginine + 2 Oxidized flavodoxin + 2 H2O (R11712, EC 1.14.14.47). Catalysed by nitric-oxide synthase, bacterial: ISX45_17805.
* 4-Aminobutyraldehyde => 4-Aminobutanoate. 4-Aminobutyraldehyde + NADP+ + H2O <=> 4-Aminobutanoate + NADPH + H+ (R01986, EC 1.2.1.3). Catalysed by aldehyde dehydrogenase (NAD+): ISX45_07470, ISX45_08275.
* 4-Aminobutyraldehyde => 4-Aminobutanoate. 4-Aminobutyraldehyde + NAD+ + H2O <=> 4-Aminobutanoate + NADH + H+ (R02549, EC 1.2.1.3). Catalysed by aldehyde dehydrogenase (NAD+): ISX45_07470, ISX45_08275.
* L-Glutamate 5-semialdehyde => L-Glutamate. L-Glutamate 5-semialdehyde + NAD+ + H2O <=> L-Glutamate + NADH + H+ (R00245, EC 1.2.1.88). Catalysed by 1-pyrroline-5-carboxylate dehydrogenase: pruA.
* (S)-1-Pyrroline-5-carboxylate => L-Glutamate. (S)-1-Pyrroline-5-carboxylate + NAD+ + 2 H2O <=> L-Glutamate + NADH + H+ (R00707, EC 1.2.1.88). Catalysed by 1-pyrroline-5-carboxylate dehydrogenase: pruA.
* L-1-Pyrroline-3-hydroxy-5-carboxylate => Hydroxyproline. Hydroxyproline + NAD+ <=> L-1-Pyrroline-3-hydroxy-5-carboxylate + NADH + H+ (R03291, EC 1.5.1.2). Catalysed by pyrroline-5-carboxylate reductase: proI.
* L-1-Pyrroline-3-hydroxy-5-carboxylate => Hydroxyproline. Hydroxyproline + NADP+ <=> L-1-Pyrroline-3-hydroxy-5-carboxylate + NADPH + H+ (R03293, EC 1.5.1.2). Catalysed by pyrroline-5-carboxylate reductase: proI.
* L-4-Hydroxyglutamate semialdehyde => L-erythro-4-Hydroxyglutamate. L-erythro-4-Hydroxyglutamate + NADH + H+ <=> L-4-Hydroxyglutamate semialdehyde + NAD+ + H2O (R05051, EC 1.2.1.88). Catalysed by 1-pyrroline-5-carboxylate dehydrogenase: pruA.
* L-erythro-4-Hydroxyglutamate => (4R)-4-Hydroxy-2-oxoglutarate. L-erythro-4-Hydroxyglutamate + 2-Oxoglutarate <=> (4R)-4-Hydroxy-2-oxoglutarate + L-Glutamate (R05052, EC 2.6.1.1). Catalysed by aspartate aminotransferase: ISX45_08825.
* L-1-Pyrroline-3-hydroxy-5-carboxylate => L-erythro-4-Hydroxyglutamate. L-1-Pyrroline-3-hydroxy-5-carboxylate + NAD+ + 2 H2O <=> L-erythro-4-Hydroxyglutamate + NADH + H+ (R04444, EC 1.2.1.88). Catalysed by 1-pyrroline-5-carboxylate dehydrogenase: pruA.
* L-1-Pyrroline-3-hydroxy-5-carboxylate => L-erythro-4-Hydroxyglutamate. L-1-Pyrroline-3-hydroxy-5-carboxylate + NADP+ + 2 H2O <=> L-erythro-4-Hydroxyglutamate + NADPH + H+ (R04445, EC 1.2.1.88). Catalysed by 1-pyrroline-5-carboxylate dehydrogenase: pruA.

## Modules complete in this genome
* Polyamine biosynthesis, arginine => agmatine => putrescine => spermidine (M00133)
* Proline biosynthesis, glutamate => proline (M00015)
* Proline degradation, proline => glutamate (M00970)
* Proline metabolism (M00972)
